Organism: Paramecium tetraurelia. Proteins placed by automatic annotation (unreviewed entries).

Sub-pathway: 2-oxobutanoate from L-threonine
Step 1 of 1: threonine ammonia-lyase (EC 4.3.1.19). Genes: GSPATT00027876001 (A0BE77), GSPATT00008362001 (A0CM66), GSPATT00013057001 (A0D3F4), GSPATT00013637001 (A0D573), GSPATT00016924001 (A0DHM0), GSPATT00023742001 (A0E6U7)
  L-threonine = 2-oxobutanoate + NH4(+) [RHEA:22108]

Pathway: L-isoleucine biosynthesis (amino-acid biosynthesis) in Paramecium tetraurelia.
